Curtobacterium sp. MCPF17_050

Carbohydrate-active enzymes of this genome, by CAZy family (locus or protein name [GenBank protein]).
Taxonomy ID: 2175664
Lineage: cellular organisms; Bacteria; Bacillati; Actinomycetota; Actinomycetes; Micrococcales; Microbacteriaceae; Curtobacterium; unclassified Curtobacterium
Glycoside Hydrolases (GH) in 64 proteins; GlycosylTransferases (GT) in 49 proteins; Polysaccharide Lyases (PL) in 1 proteins; Carbohydrate Esterases (CE) in 4 proteins; Carbohydrate-Binding Modules (CBM) in 15 proteins

GH1
  DEJ34_12915 [WIB15031.1]
  DEJ34_02125 (fragment) [WIB15949.1]
GH2
  DEJ34_13335 [WIB15104.1]
  DEJ34_02095 [WIB15944.1]
  DEJ34_12570 [WIB14966.1]
  DEJ34_02225 [WIB15967.1]
GH3
  DEJ34_13115 [WIB15071.1]
  DEJ34_12390 [WIB14930.1]
GH5
  DEJ34_04865 [WIB16471.1]
GH6
  DEJ34_05325 [WIB16558.1]
  DEJ34_07925 [WIB14116.1]
GH8
  DEJ34_04550 [WIB16410.1]
GH10
  DEJ34_12415 [WIB14935.1]
GH13
  DEJ34_04570 (TreY) [WIB16414.1]
  DEJ34_01565 (TreS) [WIB17124.1]
  DEJ34_09410 [WIB14389.1]
  DEJ34_11640 [WIB14792.1]
  DEJ34_10515 [WIB14587.1]
  DEJ34_12645 [WIB14979.1]
  DEJ34_11750 [WIB14814.1]
  DEJ34_01605 [WIB15850.1]
  DEJ34_09405 [WIB14388.1]
GH15
  DEJ34_06475 [WIB16769.1]
  DEJ34_01550 [WIB15840.1]
GH16
  DEJ34_12815 [WIB15012.1]
GH18
  DEJ34_04875 [WIB16473.1]
  DEJ34_12110 [WIB14880.1]
GH18+CBM5+CBM5
  DEJ34_06235 [WIB16726.1]
GH20
  DEJ34_04580 [WIB16416.1]
  DEJ34_00285 [WIB15601.1]
GH26
  DEJ34_07115 [WIB16887.1]
  DEJ34_03490 (OpgC) [WIB16212.1]
GH31
  DEJ34_01400 (YicI) [WIB15811.1]
  DEJ34_12550 [WIB14962.1]
GH32
  DEJ34_00470 [WIB15636.1]
GH33
  DEJ34_00425 [WIB15628.1]
GH35
  DEJ34_11785 [WIB14821.1]
GH38
  DEJ34_04870 [WIB16472.1]
  DEJ34_13975 [WIB15227.1]
GH43
  DEJ34_03375 [WIB16189.1]
GH51
  DEJ34_11810 [WIB14824.1]
GH55
  DEJ34_15325 [WIB15487.1]
  DEJ34_00565 [WIB15655.1]
GH65
  DEJ34_14845 [WIB15392.1]
GH76
  DEJ34_03300 [WIB16174.1]
GH76+CBM35
  DEJ34_03275 [WIB16170.1]
GH81
  DEJ34_14720 [WIB15368.1]
GH91
  DEJ34_00465 [WIB17117.1]
  DEJ34_00500 [WIB15642.1]
GH92
  DEJ34_04880 [WIB16474.1]
  DEJ34_13925 [WIB15217.1]
GH114
  DEJ34_14675 [WIB15359.1]
GH125
  DEJ34_03280 [WIB17137.1]
GHnc+CBM50
  DEJ34_01090 [WIB15754.1]
GT1
  DEJ34_07770 [WIB17009.1]
  DEJ34_06855 [WIB16838.1]
GT2
  DEJ34_04535 [WIB16407.1]
  DEJ34_07510 [WIB16963.1]
  DEJ34_04320 [WIB16368.1]
  DEJ34_06230 [WIB16725.1]
  DEJ34_04560 [WIB16412.1]
  DEJ34_07110 [WIB16886.1]
  DEJ34_02715 (fragment) [WIB16063.1]
  DEJ34_10115 [WIB14516.1]
  DEJ34_14730 [WIB15370.1]
  DEJ34_03180 [WIB16153.1]
  DEJ34_10170 [WIB14527.1]
  DEJ34_03480 [WIB16210.1]
  DEJ34_10140 [WIB14521.1]
  DEJ34_01430 [WIB15817.1]
  DEJ34_10100 [WIB14513.1]
GT2+GTnc
  DEJ34_10120 [WIB14517.1]
GT4
  DEJ34_06050 [WIB16689.1]
  DEJ34_08275 [WIB17047.1]
  DEJ34_06750 [WIB16819.1]
  DEJ34_10380 [WIB14565.1]
  DEJ34_02155 [WIB15954.1]
  DEJ34_10235 [WIB14540.1]
  DEJ34_08355 (GlgA) [WIB14195.1]
  DEJ34_10135 [WIB14520.1]
  DEJ34_10195 [WIB14532.1]
  DEJ34_02695 [WIB16059.1]
  DEJ34_07840 [WIB14100.1]
  DEJ34_02160 [WIB15955.1]
GT9
  DEJ34_07850 [WIB14102.1]
  DEJ34_07860 [WIB14104.1]
  DEJ34_07820 [WIB14096.1]
GT20
  DEJ34_09835 (OtsA) [WIB14462.1]
GT28
  DEJ34_06370 (MurG) [WIB16750.1]
GT39
  DEJ34_12335 [WIB14920.1]
GT51
  DEJ34_04425 [WIB16387.1]
  DEJ34_10585 [WIB14600.1]
GT83
  DEJ34_12270 [WIB14907.1]
GT119
  DEJ34_06365 (FtsW) [WIB16749.1]
  DEJ34_00095 [WIB15565.1]
GTnc
  DEJ34_04330 [WIB16370.1]
  DEJ34_10055 [WIB14504.1]
  DEJ34_07805 [WIB14093.1]
  DEJ34_10165 [WIB14526.1]
  DEJ34_10145 [WIB14522.1]
  DEJ34_07845 [WIB14101.1]
  DEJ34_02720 (fragment) [WIB16064.1]
PL8
  DEJ34_05655 [WIB16615.1]
CE7
  DEJ34_06995 [WIB16864.1]
CE9
  DEJ34_15050 [WIB15433.1]
  DEJ34_13900 (NagA) [WIB15212.1]
CE14
  DEJ34_03705 (McA) [WIB16251.1]
CBM2+CBM2+GH18
  DEJ34_07775 [WIB17010.1]
CBM32+GH158
  DEJ34_03360 [WIB16186.1]
CBM32+GH92
  DEJ34_01850 [WIB15897.1]
CBM35+CBM35+GH31
  DEJ34_02665 [WIB16053.1]
CBM38+GH81+CBM32+CBM32+CBM32
  DEJ34_06905 [WIB16847.1]
CBM48+GH13
  DEJ34_04565 (TreZ) [WIB16413.1]
  DEJ34_04575 (GlgX) [WIB16415.1]
  DEJ34_00950 (GlgX) [WIB15727.1]
  DEJ34_09415 (GlgB) [WIB14390.1]
CBM50
  DEJ34_05480 [WIB16586.1]
CBM50+CBM50+CBM50+GH184
  DEJ34_06305 [WIB16738.1]